One subsystem of EMBL GEMs Streptomyces autolyticus CGMCC0516, a genome-scale metabolic model of Streptomyces autolyticus CGMCC0516: 11 reactions and 24 genes.
The model file names no subsystems; reactions are grouped by the subsystem or pathway that their identifiers have in BiGG, VMH, KEGG or MetaCyc, so a group may be only a fragment of its pathway.

reaction | equation | compartment | EC | gene rule | PMID
Oxoglutarate dehydrogenase (dihydrolipoamide S-succinyltransferase) | CoA + S Succinyldihydrolipoamide -> Succinyl-CoA + Dihydrolipoamide | cytosol | 2.3.1.61 | WP_079256144.1 or WP_079257320.1 | -
Succinyl-CoA synthetase (ADP-forming) | ATP + CoA + Succinate <-> ADP + Phosphate + Succinyl-CoA | cytosol | 6.2.1.5 | WP_069870442.1 and WP_079257990.1 | -
Fumarate reductase | Fumarate + Menaquinol 8 -> Menaquinone 8 + Succinate | cytosol | - | (WP_069864413.1 and WP_069870384.1 and WP_079153559.1 and WP_079257971.1) or (WP_069870384.1 and WP_069870388.1 and WP_079153559.1 and WP_079257971.1) or (WP_069870384.1 and WP_079153559.1 and WP_079257971.1 and WP_079258892.1) | -
Fumarate reductase | 2-Demethylmenaquinol 8 + Fumarate -> 2-Demethylmenaquinone 8 + Succinate | cytosol | 1.3.99.1 | (WP_069864413.1 and WP_069870384.1 and WP_079153559.1 and WP_079257971.1) or (WP_069870384.1 and WP_069870388.1 and WP_079153559.1 and WP_079257971.1) or (WP_069870384.1 and WP_079153559.1 and WP_079257971.1 and WP_079258892.1) | -
Fumarase | Fumarate + H2O <-> L-Malate | cytosol | 4.2.1.2 | WP_079256072.1 or WP_079258807.1 or WP_079258811.1 or WP_079259510.1 | -
Malate dehydrogenase | L-Malate + NAD+ <-> H+ + NADH + Oxaloacetate | cytosol | 1.1.1.37 | WP_079257984.1 or WP_087684410.1 | -
Citrate synthase | Acetyl-CoA + H2O + Oxaloacetate -> Citrate + CoA + H+ | cytosol | 2.3.3.3 | WP_069864091.1 or WP_079255827.1 or WP_079258021.1 | -
Aconitase | Citrate <-> Isocitrate | cytosol | 4.2.1.3 | WP_079259291.1 or (WP_079258136.1 and WP_079258137.1) | -
Isocitrate dehydrogenase (NADP) | Isocitrate + NADP+ <-> 2-Oxoglutarate + CO2 + NADPH | cytosol | 1.1.1.42 | WP_069869701.1 | -
2 oxoglutarate decarboxylase | 2-Oxoglutarate + H+ -> CO2 + Succinic semialdehyde | cytosol | 4.1.1.71 | WP_079258976.1 | -
Succinate dehydrogenase | FADH2 + Fumarate -> FAD + Succinate | cytosol | 1.3.5.1 | (WP_069864413.1 and WP_069870384.1 and WP_079153559.1 and WP_079257971.1) or (WP_069870384.1 and WP_069870388.1 and WP_079153559.1 and WP_079257971.1) or (WP_069870384.1 and WP_079153559.1 and WP_079257971.1 and WP_079258892.1) | -

Genes: WP_079259291.1, WP_079258136.1, WP_079258137.1, WP_079256144.1, WP_079257320.1, WP_069864091.1, WP_079255827.1, WP_079258021.1, WP_069864413.1, WP_069870384.1, WP_079153559.1, WP_079257971.1, WP_069870388.1, WP_079258892.1, WP_079256072.1, WP_079258807.1, WP_079258811.1, WP_079259510.1, WP_069869701.1, WP_079257984.1, WP_087684410.1, WP_079258976.1, WP_069870442.1, WP_079257990.1

Subsystem: Citric Acid Cycle